Organism: Fragaria vesca subsp. Vesca
Source: Fvesca_vescaCyc enzyme list, placed on PMN pathways by enzyme name (computationally predicted pathway/genome database)

Steps:
1. β-carotene <=> 9-cis-β-carotene (EC 5.2.1.14)
   enzyme: beta-carotene isomerase, encoded by FvH4_2g22790, FvH4_5g10820, FvH4_1g27090
2. 9-cis-β-carotene + dioxygen => 9-cis-10'-apo-β-carotenal + β-ionone (EC 1.13.11.68)
   enzyme: 9-cis-beta-carotene 9',10'-cleavage dioxygenase, encoded by FvH4_7g10450
3. 9-cis-10'-apo-β-carotenal + 2 dioxygen => carlactone + (2E,4E,6E)-7-hydroxy-4-methylhepta-2,4,6-trienal (EC 1.13.11.69)
   no enzyme is linked to this step in the database
4. carlactone + dioxygen + an oxidized electron carrier => carlactone carboxylate + a reduced two electron carrier + H+
   no enzyme is linked to this step in the database
5. carlactone carboxylate + an oxidized electron carrier + H+ => (+)-5-deoxystrigol + a reduced two electron carrier
   no enzyme is linked to this step in the database

Genes (4): FvH4_2g22790, FvH4_5g10820, FvH4_1g27090, FvH4_7g10450

This is the pathway 5-deoxystrigol biosynthesis

Identifier: PWY-7101
Pathway class: Plant Hormone Biosynthesis
Linked pathways: β-carotene -> β-carotene biosynthesis
Evidence in the reference record: computational

Summary (from the reference record of this pathway):
General Background Strigolactones are plant hormones that stimulate the branching and growth of symbiotic arbuscular mycorrhizal fungi, but inhibit plant shoot branching. They promote the probability of establishment of a symbiotic association between the plant and the fungi. The first strigolactone ((+)-strigol) was described from Gossypium hirsutum (cotton) infected by the root parasitic weeds Striga (witchweed) (hence the name). It has been shown that the seeds of the parasites germinated only if they were exposed to stimulant molecules present in the root exudate of the host. Although the nature of strigol was not understood at the time, it was observed that it was active at hormonal levels [PMID 17780042]. Discovery of additional strigolactones from other plants followed, such as sorgolactone from Sorghum bicolor, alectrol from Vigna unguiculata and (+)-orobanchol from Trifolium pratense (red clover). The real purpose of strigolactones, which was understood 40 years after the discovery of strigol, is to promote the formation of symbiotic associations known as arbuscular mycorrhiza, which consist of close interaction between the plants roots and Glomeromycota fungi [PMID 15944706, 16574693]. Arbuscular mycorrhiza, which are found in more than 80% of higher plant species, are one of the most ancient symbioses of land plants. The fungi acquire and deliver nutrients to the plants, which in return provide the fungi with carbohydrates produced by photosynthesis [PMID 15944687]. The lactones induce extensive hyphal branching in germinating spores of the fungi, which increases the chance of contact with the root and subsequently infecting it. The branching phenomenon has been known for more than 30 years before the identity of the chemical signal that promotes it has been traced to strigolactone. Since strigolactones are very labile and active at concentrations as low as picomolar, they are active only in close proximity to potential host roots, ensuring successful interaction between the fungi and the roots. About This Pathway Although the involvement of several dioxygenases in the pathway has been found earlier, full understanding of the earlier steps of the pathway leading to strigolactones biosynthesis was obtained only in 2012 [PMID 22422982]. The first committed step is catalyzed by a β-carotene isomerase, which converts the all-trans version of β-carotene to 9-cis-β-carotene. A dioxygenase, encoded by the CCD7 gene, cleaves this molecule between the 10' and 9' positions, producing 9-cis-10'-apo-β-carotenal (and releasing β-ionone). The key enzyme of the pathway, encoded by the CCD8 gene, catalyzes a complex reaction that involves the incorporation of two oxygen molecules and complete rearrangement, resulting in carlactone, a precursor of strigolactones that already contains some of the important structural features [PMID 22422982]. While the later steps of the pathway are not known yet, it has been proposed that only two additional steps may be necessary to obtain the synthesis of (+)-5-deoxystrigol [PMID 22422982].
